Protoporphyrin-IX biosynthesis in Pseudomonas deceptionensis

Class: Porphyrin-containing compound metabolism. Proteins placed by automatic annotation (unreviewed entries).

Sub-pathway: 5-aminolevulinate from L-glutamyl-tRNA(Glu)
Step 1 of 2: glutamyl-tRNA reductase (EC 1.2.1.70). Genes: hemA (SAMN04489800_0010, A0A0J6J990)
  (S)-4-amino-5-oxopentanoate + tRNA(Glu) + NADP(+) = L-glutamyl-tRNA(Glu) + NADPH + H(+) [RHEA:12344]
Step 2 of 2: glutamate-1-semialdehyde 2,1-aminomutase (EC 5.4.3.8). Genes: hemL (SAMN04489800_1454, A0A0J6GIP6)
  (S)-4-amino-5-oxopentanoate = 5-aminolevulinate [RHEA:14265]

Sub-pathway: coproporphyrinogen-III from 5-aminolevulinate
Step 1 of 4: porphobilinogen synthase (EC 4.2.1.24). Genes: SAMN04489800_3348 (A0A0J6G952)
  2 5-aminolevulinate = porphobilinogen + 2 H2O + H(+) [RHEA:24064]
Step 2 of 4: hydroxymethylbilane synthase (EC 2.5.1.61). Genes: hemC (SAMN04489800_0700, A0A0J6J7F9)
  4 porphobilinogen + H2O = hydroxymethylbilane + 4 NH4(+) [RHEA:13185]
Step 3 of 4: uroporphyrinogen-III synthase (EC 4.2.1.75). Genes: SAMN04489800_0699 (A0A0J6G4A5)
  hydroxymethylbilane = uroporphyrinogen III + H2O [RHEA:18965]
Step 4 of 4: uroporphyrinogen decarboxylase (EC 4.1.1.37). Genes: hemE (SAMN04489800_0499, A0A0J6J701)
  uroporphyrinogen III + 4 H(+) = coproporphyrinogen III + 4 CO2 [RHEA:19865]

Sub-pathway: protoporphyrinogen-IX from coproporphyrinogen-III (AdoMet route)
Step 1 of 1: coproporphyrinogen dehydrogenase (EC 1.3.98.3). Genes: SAMN04489800_2481 (A0A0J6GFF6)
  coproporphyrinogen III + 2 S-adenosyl-L-methionine = protoporphyrinogen IX + 2 5'-deoxyadenosine + 2 L-methionine + 2 CO2 [RHEA:15425]

Sub-pathway: protoporphyrinogen-IX from coproporphyrinogen-III (O2 route)
Step 1 of 1: coproporphyrinogen oxidase (EC 1.3.3.3). Genes: hemF (SAMN04489800_0843, A0A0J6J1B7)
  coproporphyrinogen III + O2 + 2 H(+) = protoporphyrinogen IX + 2 CO2 + 2 H2O [RHEA:18257]

Sub-pathway: protoporphyrin-IX from protoporphyrinogen-IX
Step 1 of 1. Genes: SAMN04489800_1296 (A0A0J6G0C4)
  protoporphyrinogen IX + 3 A = protoporphyrin IX + 3 AH2 [RHEA:62000]
